2290935.3 (emmamglass/ProbioticsAndWomensHealth): Monoterpenoid biosynthesis
Organism: Parabacteroides acidifaciens
3 reactions and 1 gene.
The model file names no subsystems; reactions are grouped by the subsystem or pathway that their identifiers have in BiGG, VMH, KEGG or MetaCyc, so a group may be only a fragment of its pathway.

reaction | equation | compartment | EC | gene rule | PMID
rxn01786_c: (-)-Limonene,NADPH:oxygen oxidoreductase (6-hydroxylating) | Limonene + NADPH + O2 + H+ → (-)-trans-Carveol + H2O + NADP | cytosol | 1.14.13.48 | ag:AAC25032 | -
rxn19263_c: Carveol Dehydrogenase | NADP + (-)-trans-Carveol ⇌ Carvol + NADPH + H+ | cytosol | 1.1.1.243 | ag:AAC25032 | -
rxn01788_c: (-)-Limonene,NADPH:oxygen oxidoreductase (7-hydroxylating) | NADPH + O2 + H+ + Limonene → Perillyl alcohol + H2O + NADP | cytosol | 1.14.13.49 | ag:AAC25032 | -